A KEGG organism pathway
Organism: Dehalococcoides sp. UCH007 (Prokaryotes > Bacteria > Chloroflexota > Dehalococcoides)
Projected from a reference pathway through KEGG orthologs, so not all of it need apply to this organism.

Reactions:
L-Glutamate <=> Ammonia + 2-Oxoglutarate. L-Glutamate + NADP+ + H2O <=> 2-Oxoglutarate + Ammonia + NADPH + H+ (R00248, EC 1.4.1.13). Catalysed by glutamate synthase (NADPH) small chain: sudA (UCH007_00360).
L-Glutamine + 2-Oxoglutarate => L-Glutamate. 2 L-Glutamate + NADP+ <=> L-Glutamine + 2-Oxoglutarate + NADPH + H+ (R00114, EC 1.4.1.13). Catalysed by glutamate synthase (NADPH) small chain: sudA.
L-Glutamate => L-Glutamine. ATP + L-Glutamate + Ammonia <=> ADP + Orthophosphate + L-Glutamine (R00253, EC 6.3.1.2). Catalysed by glutamine synthetase: glnA (UCH007_09020), glnA (UCH007_13560).
L-Glutamine => Ammonia + L-Glutamate. L-Glutamine + H2O <=> L-Glutamate + Ammonia (R00256, EC 3.5.1.2, 6.3.5.5). Catalysed by carbamoyl-phosphate synthase large subunit: carB (UCH007_09510); carbamoyl-phosphate synthase small subunit: carA (UCH007_09500); phosphoribosylformylglycinamidine synthase subunit PurQ / glutaminase: purQ (UCH007_03150).
L-Glutamine => Carbamoyl phosphate. 2 ATP + L-Glutamine + HCO3- + H2O <=> 2 ADP + Orthophosphate + L-Glutamate + Carbamoyl phosphate (R00575, EC 6.3.5.5). Catalysed by carbamoyl-phosphate synthase large subunit: carB; carbamoyl-phosphate synthase small subunit: carA.
L-Glutamine => D-Glucosamine 6-phosphate. L-Glutamine + D-Fructose 6-phosphate <=> L-Glutamate + D-Glucosamine 6-phosphate (R00768, EC 2.6.1.16). Catalysed by glutamine---fructose-6-phosphate transaminase (isomerizing): glmS (UCH007_04590).
L-Glutamine => 5-Phosphoribosylamine. 5-Phosphoribosylamine + Diphosphate + L-Glutamate <=> L-Glutamine + 5-Phospho-alpha-D-ribose 1-diphosphate + H2O (R01072, EC 2.4.2.14). Catalysed by amidophosphoribosyltransferase: purF (UCH007_11750).
Pyruvate => L-Alanine. L-Alanine + NAD+ + H2O <=> Pyruvate + Ammonia + NADH + H+ (R00396, EC 1.4.1.1). Catalysed by alanine dehydrogenase: UCH007_01180.
L-Aspartate => Oxaloacetate. L-Aspartate + H2O + Oxygen <=> Oxaloacetate + Ammonia + Hydrogen peroxide (R00357, EC 1.4.3.16). Catalysed by L-aspartate oxidase: nadB (UCH007_11440).
L-Aspartate => N6-(1,2-Dicarboxyethyl)-AMP. GTP + IMP + L-Aspartate <=> GDP + Orthophosphate + N6-(1,2-Dicarboxyethyl)-AMP (R01135, EC 6.3.4.4). Catalysed by adenylosuccinate synthase: purA (UCH007_08150).
N6-(1,2-Dicarboxyethyl)-AMP => Fumarate. N6-(1,2-Dicarboxyethyl)-AMP <=> Fumarate + AMP (R01083, EC 4.3.2.2). Catalysed by adenylosuccinate lyase: purB (UCH007_07060).
L-Aspartate => N-Carbamoyl-L-aspartate. Carbamoyl phosphate + L-Aspartate <=> Orthophosphate + N-Carbamoyl-L-aspartate (R01397, EC 2.1.3.2). Catalysed by aspartate carbamoyltransferase catalytic subunit: pyrB (UCH007_09480).
L-Aspartate => N-(L-Arginino)succinate. ATP + L-Citrulline + L-Aspartate <=> AMP + Diphosphate + N-(L-Arginino)succinate (R01954, EC 6.3.4.5). Catalysed by argininosuccinate synthase: argG (UCH007_10270).
N-(L-Arginino)succinate => Fumarate. N-(L-Arginino)succinate <=> Fumarate + L-Arginine (R01086, EC 4.3.2.1). Catalysed by argininosuccinate lyase: argH (UCH007_10280).

Name of this pathway: Alanine, aspartate and glutamate metabolism - Dehalococcoides sp. UCH007
KEGG pathway duc00250
Class: Metabolism > Amino acid metabolism
